Murein Recycling in Streptomyces scopuliridis RB72 NRRL B 24574
Subsystem of EMBL GEMs Streptomyces scopuliridis RB72 NRRL B 24574, a genome-scale metabolic model of Streptomyces scopuliridis RB72 NRRL B 24574. It holds 11 reactions and 9 genes.
The model file names no subsystems; reactions are grouped by the subsystem or pathway that their identifiers have in BiGG, VMH, KEGG or MetaCyc, so a group may be only a fragment of its pathway.

reaction | equation | compartment | EC | gene rule | PMID
ALAALAD: D-alanine-D-alanine dipeptidase | D-Alanyl-D-alanine + H2O → 2 D-Alanine | cytosol | 3.4.13.22 | WP_078490634.1 | -
MDDEP3pp: Murein D,D-endopeptidase (murein5px4p) (periplasm) | H2O + Two disacharide linked murein units, pentapeptide crosslinked tetrapeptide (A2pm->D-ala) (middle of chain) → Two linked disacharide pentapeptide and tetrapeptide murein units (uncrosslinked, middle of chain) | periplasm | - | WP_051746295.1 | -
MDDEP4pp: Murein D,D-endopeptidase (murein4px4px4p) (periplasm) | H2O + Three disacharide linked murein units (tetrapeptide crosslinked tetrapeptide (A2pm->D-ala) & tetrapeptide corsslinked tetrapeptide (A2pm->D-ala)) (middle of chain) → Three disacharide linked murein units (tetrapeptide crosslinked tetrapeptide (A2pm->D-ala), one uncrosslinked tetrapaptide) (middle of chain) | periplasm | - | WP_051746295.1 | -
MLTGY4pp: Murein lytic transglycosylase (murein4px4p4p) (periplasm) | Three disacharide linked murein units (tetrapeptide crosslinked tetrapeptide (A2pm->D-ala), one uncrosslinked tetrapaptide) (middle of chain) → N-Acetyl-D-glucosamine(anhydrous)N-Acetylmuramyl-tetrapeptide + Two disacharide linked murein units, tetrapeptide corsslinked tetrapeptide (A2pm->D-ala) (middle of chain) | periplasm | - | WP_030353480.1 | -
AGM4PApp: N-Acetyl-D-glucosamine(anhydrous)N-Acetylmuramyl-tetrapeptide amidase (periplasm) | N-Acetyl-D-glucosamine(anhydrous)N-Acetylmuramyl-tetrapeptide + H2O → L-alanine-D-glutamate-meso-2,6-diaminoheptanedioate-D-alanine + N-Acetyl-D-glucosamine(anhydrous)N-Acetylmuramic acid | periplasm | - | WP_030351533.1 | -
AGM4PCPpp: N-Acetyl-D-glucosamine(anhydrous)N-Acetylmuramyl-tetrapeptide L,D-carboxypeptidase (periplasmic) | N-Acetyl-D-glucosamine(anhydrous)N-Acetylmuramyl-tetrapeptide + H2O → D-Alanine + N-Acetyl-D-glucosamine(anhydrous)N-Acetylmuramyl-tripeptide | periplasm | - | - | -
AGM3PApp: N-Acetyl-D-glucosamine(anhydrous)N-Acetylmuramyl-tripeptide amidase (periplasm) | N-Acetyl-D-glucosamine(anhydrous)N-Acetylmuramyl-tripeptide + H2O → L-alanine-D-glutamate-meso-2,6-diaminoheptanedioate + N-Acetyl-D-glucosamine(anhydrous)N-Acetylmuramic acid | periplasm | - | WP_030351533.1 | -
MDDEP1pp: Murein D,D-endopeptidase (murein4px4p) (periplasm) | H2O + Two disacharide linked murein units, tetrapeptide corsslinked tetrapeptide (A2pm->D-ala) (middle of chain) → Two linked disacharide tetrapeptide murein units (uncrosslinked, middle of chain) | periplasm | - | WP_051746295.1 | -
MLTGY1pp: Murein lytic transglycosylase (murein4p4p) (periplasm) | Two linked disacharide tetrapeptide murein units (uncrosslinked, middle of chain) → 2 N-Acetyl-D-glucosamine(anhydrous)N-Acetylmuramyl-tetrapeptide | periplasm | - | WP_030353480.1 | -
MLDEP2pp: Murein L,D-endopeptidase (murein5px3p) (periplasm) | H2O + Two disacharide linked murein units, pentapeptide corsslinked tripeptide (A2pm->A2pm) (middle of chain) → Two linked disacharide pentapeptide and tripeptide murein units (uncrosslinked, middle of chain) | periplasm | - | WP_030349318.1 or WP_030350163.1 or WP_030351647.1 or WP_030353361.1 or WP_030354439.1 | -
MLTGY2pp: Murein lytic transglycosylase (murein4p3p) (periplasm) | Two linked disacharide tetrapeptide and tripeptide murein units (uncrosslinked, middle of chain) → N-Acetyl-D-glucosamine(anhydrous)N-Acetylmuramyl-tripeptide + N-Acetyl-D-glucosamine(anhydrous)N-Acetylmuramyl-tetrapeptide | periplasm | - | WP_030353480.1 | -